UDP-N-acetyl-alpha-D-glucosamine biosynthesis in Campylobacter upsaliensis

Class: Nucleotide-sugar biosynthesis. Proteins placed by automatic annotation (unreviewed entries).

Sub-pathway: UDP-N-acetyl-alpha-D-glucosamine from N-acetyl-alpha-D-glucosamine 1-phosphate
Step 1 of 1: UDP-N-acetylglucosamine diphosphorylase (EC 2.7.7.23); glucosamine-1-phosphate N-acetyltransferase (EC 2.3.1.157). Genes: glmU (CT510_03850, A0A5L4PK39)
  N-acetyl-alpha-D-glucosamine 1-phosphate + UTP + H(+) = UDP-N-acetyl-alpha-D-glucosamine + diphosphate [RHEA:13509]
  alpha-D-glucosamine 1-phosphate + acetyl-CoA = N-acetyl-alpha-D-glucosamine 1-phosphate + CoA + H(+) [RHEA:13725]
